A KEGG organism pathway
Organism: Paeniglutamicibacter sp. Y32M11 (Prokaryotes > Bacteria > Actinomycetota > Paeniglutamicibacter)
Projected from a reference pathway through KEGG orthologs, so not all of it need apply to this organism.

[Reactions]
  L-Selenocysteine => L-Alanine + Hydrogen selenide. L-Selenocysteine + Reduced acceptor <=> Hydrogen selenide + L-Alanine + Acceptor (R03599, EC 4.4.1.16). Catalysed by cysteine desulfurase / selenocysteine lyase: KUF55_04100.
  Selenate => Adenylyl selenate. ATP + Selenate <=> Diphosphate + Adenylyl selenate (R04929, EC 2.7.7.4). Catalysed by sulfate adenylyltransferase subunit 1: KUF55_07845; sulfate adenylyltransferase subunit 2: cysD (KUF55_07840).
  L-Selenocysteine => L-Selenocystathionine. O-Phosphorylhomoserine + L-Selenocysteine <=> L-Selenocystathionine + Orthophosphate (R04944, EC 2.5.1.48). Catalysed by cystathionine gamma-synthase: KUF55_02130, KUF55_03475, KUF55_12640.
  L-Selenocystathionine => Selenohomocysteine. L-Selenocystathionine + H2O <=> Selenohomocysteine + Ammonia + Pyruvate (R04941, EC 4.4.1.13). Catalysed by cysteine-S-conjugate beta-lyase: KUF55_03340.
  Selenohomocysteine => L-Selenomethionine. Selenohomocysteine + 5-Methyltetrahydropteroyltri-L-glutamate <=> L-Selenomethionine + Tetrahydropteroyltri-L-glutamate (R09365, EC 2.1.1.14). Catalysed by 5-methyltetrahydropteroyltriglutamate--homocysteine methyltransferase: metE (KUF55_03465).
  L-Selenomethionine => Selenomethionyl-tRNA(Met). ATP + L-Selenomethionine + tRNA(Met) <=> AMP + Diphosphate + Selenomethionyl-tRNA(Met) (R04773, EC 6.1.1.10). Catalysed by methionyl-tRNA synthetase: metG (KUF55_10610).
  L-Selenocysteine => L-Selenocystathionine. O-Succinyl-L-homoserine + L-Selenocysteine <=> L-Selenocystathionine + Succinate (R04946, EC 2.5.1.48). Catalysed by cystathionine gamma-synthase: KUF55_02130, KUF55_03475, KUF55_12640.
  Selenite => Hydrogen selenide. Hydrogen selenide + 3 NADP+ + 3 H2O <=> Selenite + 3 NADPH + 5 H+ (R03596, EC 1.8.1.9). Catalysed by thioredoxin reductase (NADPH): trxB (KUF55_18555).
  Methylselenic acid => Methaneselenol. 2 NADPH + 2 H+ + Methylselenic acid <=> 2 NADP+ + 2 H2O + Methaneselenol (R09372, EC 1.8.1.9). Catalysed by thioredoxin reductase (NADPH): trxB.

This pathway is Selenocompound metabolism - Paeniglutamicibacter sp. Y32M11.
KEGG pathway paey00450
Class: Metabolism > Metabolism of other amino acids
